# Biosynthesis of unsaturated fatty acids - Segniliparus rotundus
KEGG pathway srt01040
Organism: Segniliparus rotundus (Prokaryotes > Bacteria > Actinomycetota > Segniliparus)
Genes are placed on KEGG's reference pathway by orthology. The organism may not use every step.
Class: Metabolism > Lipid metabolism

Reactions:
  Palmitoyl-CoA => Hexadecanoic acid. Palmitoyl-CoA + H2O <=> CoA + Hexadecanoic acid (R01274, EC 3.1.2.20). Catalysed by acyl-CoA thioesterase II: Srot_1878, Srot_2056.
  Octadecanoyl-[acyl-carrier protein] => Oleoyl-[acyl-carrier protein]. Octadecanoyl-[acyl-carrier protein] + 2 Reduced ferredoxin + Oxygen + 2 H+ <=> Oleoyl-[acyl-carrier protein] + 2 Oxidized ferredoxin + 2 H2O (R03370, EC 1.14.19.2). Catalysed by acyl-[acyl-carrier protein] desaturase: Srot_0112, Srot_0250; acyl-[acyl-carrier protein] desaturase: Srot_2592.
  Links Stearoyl-CoA and Oleoyl-CoA. Stearoyl-CoA + NADPH + H+ + Oxygen <=> Oleoyl-CoA + NADP+ + 2 H2O (R12048, EC 1.14.19.-). Catalysed by NADPH-dependent stearoyl-CoA 9-desaturase: Srot_2203; stearoyl-CoA 9-desaturase NADPH oxidoreductase: Srot_2205.
